Protein sumoylation in Capra hircus

Class: Protein modification. Proteins placed by automatic annotation (unreviewed entries).

Other members. Genes: PIAS3 (A0A452E2E1), PIAS1 (A0A452EJ74), UBA2 (A0A452EJL0), PIAS2 (A0A452ELK7), PIAS4 (A0A452EQ24), NSMCE2 (A0A452GBA7)
